Organism: Oryza punctata
Source: OpunctataCyc enzyme list, placed on PMN pathways by enzyme name (computationally predicted pathway/genome database)

Reaction steps:
1. a (2R,3S,4S)-leucoanthocyanidin + 2-oxoglutarate + dioxygen => a (4S)- 2,3-dehydroflavan-3,4-diol + succinate + CO2 + H2O (EC 1.14.20.4)
   enzyme: anthocyanidin synthase, encoded by OPUNC01G16580
2. a (4S)- 2,3-dehydroflavan-3,4-diol + H+ => an anthocyanidin with a 3-hydroxy group + H2O (spontaneous)
3. an anthocyanidin with a 3-hydroxy group + 2 NAD(P)H + H+ => a (2R,3R)-flavan-3-ol + 2 NAD(P)+ (EC 1.3.1.77)
   enzyme: anthocyanidin reductase, encoded by OPUNC07G12990, OPUNC07G19770, OPUNC07G19780, OPUNC07G19810
4. a (2R,3R)-flavan-3-ol + UDP-α-D-glucose => a (2R,3R)-flavan-3-ol-3'-O-glucoside + UDP + H+ (EC 2.4.1)
   enzyme: (2R,3R)-flavan-3-ol glucosyltransferase, encoded by OPUNC02G09330
5. a (2R,3S,4S)-leucoanthocyanidin + NADPH + H+ => a (2R,3S)-flavan-3-ol + NADP+ + H2O (EC 1.17.1.3)
   enzyme: leucoanthocyanidin reductase, encoded by OPUNC03G10830
6. a (2R,3S)-flavan-3-ol + UDP-α-D-glucose => a (2R,3S)-flavan-3-ol-3'-O-glucoside + UDP + H+ (EC 2.4.1)
   no enzyme is linked to this step in the database
7. a (2R,3R)-flavan-3-ol-3'-O-glucoside + a (2R,3S)-flavan-3-ol-3'-O-glucoside + dioxygen => a proanthocyanidin + 2 H2O + 2 β-D-glucopyranose
   no enzyme is linked to this step in the database
   follows step 4

Genes (7): OPUNC01G16580, OPUNC07G12990, OPUNC07G19770, OPUNC07G19780, OPUNC07G19810, OPUNC02G09330, OPUNC03G10830

This is the pathway proanthocyanidins biosynthesis from flavanols

Identifier: PWY-641
Pathway class: Proanthocyanidin Biosynthesis
Linked pathways: an anthocyanidin -> anthocyanin biosynthesis; (2R,3S,4S)-leucocyanidin -> leucopelargonidin and leucocyanidin biosynthesis; (2R,3S,4S)-leucopelargonidin -> leucopelargonidin and leucocyanidin biosynthesis
Evidence in the reference record: experimental
References: PMID 12376625, 12368498, 11549766, 11283341

Summary (from the reference record of this pathway):
Proanthocyanin biosynthesis occurs in Arabidopsis mainly in the seed coat. Proanthocyanidin is a condensed tannin, or polymeric flavonol.
